A KEGG organism pathway
Organism: Prevotella bivia (Prokaryotes > Bacteria > Bacteroidota > Prevotella)
Derived from the reference map by orthology, which does not show that the pathway is active here.

Reaction sequence 1
1) L-Aspartate => 4-Phospho-L-aspartate. ATP + L-Aspartate <=> ADP + 4-Phospho-L-aspartate (R00480, EC 2.7.2.4). Catalysed by aspartate kinase: QP022_07130; bifunctional aspartokinase / homoserine dehydrogenase 1: thrA (QP022_06490).
2) 4-Phospho-L-aspartate => L-Aspartate 4-semialdehyde. L-Aspartate 4-semialdehyde + Orthophosphate + NADP+ <=> 4-Phospho-L-aspartate + NADPH + H+ (R02291, EC 1.2.1.11). Catalysed by aspartate-semialdehyde dehydrogenase: QP022_03995.
3) L-Aspartate 4-semialdehyde => (2S,4S)-4-Hydroxy-2,3,4,5-tetrahydrodipicolinate. L-Aspartate 4-semialdehyde + Pyruvate <=> (2S,4S)-4-Hydroxy-2,3,4,5-tetrahydrodipicolinate + H2O (R10147, EC 4.3.3.7). Catalysed by 4-hydroxy-tetrahydrodipicolinate synthase: dapA (QP022_07820).
4) (2S,4S)-4-Hydroxy-2,3,4,5-tetrahydrodipicolinate => 2,3,4,5-Tetrahydrodipicolinate. 2,3,4,5-Tetrahydrodipicolinate + NAD+ + H2O <=> (2S,4S)-4-Hydroxy-2,3,4,5-tetrahydrodipicolinate + NADH + H+ (R04198, EC 1.17.1.8). Catalysed by 4-hydroxy-tetrahydrodipicolinate reductase: dapB (QP022_02865). Alternatively: 2,3,4,5-Tetrahydrodipicolinate + NADP+ + H2O <=> (2S,4S)-4-Hydroxy-2,3,4,5-tetrahydrodipicolinate + NADPH + H+ (R04199, EC 1.17.1.8). Catalysed by 4-hydroxy-tetrahydrodipicolinate reductase: dapB.
5) 2,3,4,5-Tetrahydrodipicolinate => L-2-Amino-6-oxoheptanedioate. L-2-Amino-6-oxoheptanedioate <=> 2,3,4,5-Tetrahydrodipicolinate + H2O (R04336). Non-enzymatic.
6) L-2-Amino-6-oxoheptanedioate <=> meso-2,6-Diaminoheptanedioate. meso-2,6-Diaminoheptanedioate + NADP+ + H2O <=> L-2-Amino-6-oxoheptanedioate + Ammonia + NADPH + H+ (R02755, EC 1.4.1.16). Catalysed by diaminopimelate dehydrogenase: QP022_10215.
7) meso-2,6-Diaminoheptanedioate => L-Lysine. meso-2,6-Diaminoheptanedioate <=> L-Lysine + CO2 (R00451, EC 4.1.1.20). Catalysed by diaminopimelate decarboxylase: QP022_01235, lysA (QP022_07135).

Further reactions
* meso-2,6-Diaminoheptanedioate => UDP-N-acetylmuramoyl-L-alanyl-gamma-D-glutamyl-meso-2,6-diaminopimelate. ATP + UDP-N-acetylmuramoyl-L-alanyl-D-glutamate + meso-2,6-Diaminoheptanedioate <=> ADP + Orthophosphate + UDP-N-acetylmuramoyl-L-alanyl-gamma-D-glutamyl-meso-2,6-diaminopimelate (R02788, EC 6.3.2.13). Catalysed by UDP-N-acetylmuramoyl-L-alanyl-D-glutamate--2,6-diaminopimelate ligase: QP022_02570.
* UDP-N-acetylmuramoyl-L-alanyl-gamma-D-glutamyl-meso-2,6-diaminopimelate => UDP-N-acetylmuramoyl-L-alanyl-D-glutamyl-6-carboxy-L-lysyl-D-alanyl-D-alanine. ATP + UDP-N-acetylmuramoyl-L-alanyl-gamma-D-glutamyl-meso-2,6-diaminopimelate + D-Alanyl-D-alanine <=> ADP + Orthophosphate + UDP-N-acetylmuramoyl-L-alanyl-D-glutamyl-6-carboxy-L-lysyl-D-alanyl-D-alanine (R04617, EC 6.3.2.10). Catalysed by Alr-MurF fusion protein: QP022_08000; UDP-N-acetylmuramoyl-tripeptide--D-alanyl-D-alanine ligase: murF (QP022_03875).
* L-Homoserine <=> L-Aspartate 4-semialdehyde. L-Homoserine + NAD+ <=> L-Aspartate 4-semialdehyde + NADH + H+ (R01773, EC 1.1.1.3). Catalysed by bifunctional aspartokinase / homoserine dehydrogenase 1: thrA.
* L-Homoserine <=> L-Aspartate 4-semialdehyde. L-Homoserine + NADP+ <=> L-Aspartate 4-semialdehyde + NADPH + H+ (R01775, EC 1.1.1.3). Catalysed by bifunctional aspartokinase / homoserine dehydrogenase 1: thrA.

This pathway is Lysine biosynthesis - Prevotella bivia.
KEGG pathway pbiv00300
Class: Metabolism > Amino acid metabolism

Modules complete in this genome
* Lysine biosynthesis, DAP dehydrogenase pathway, aspartate => lysine (M00526)
